Lj2g3v1550200 targets
Lotus japonicus, PlantRegMap

Method: promoter motif matches that lie in conserved elements or pass the FunTFBS conservation filter

Targets with a functional binding site (FunTFBS) (118):
Lj4g3v0831020, Lj0g3v0136499, Lj0g3v0072039, Lj3g3v3376150, Lj1g3v0095010, Lj0g3v0159279, Lj0g3v0086219, Lj4g3v3002280, Lj0g3v0362759, Lj0g3v0163939, Lj3g3v0950490, Lj1g3v2996640, Lj0g3v0276369, Lj0g3v0147989, Lj0g3v0180709, Lj2g3v1915610, Lj1g3v1180800, Lj1g3v0094980, Lj6g3v2171950, Lj0g3v0077349, Lj1g3v3444150, Lj5g3v0238160, Lj0g3v0136529, Lj1g3v0117810, Lj5g3v0035310,
Lj4g3v3002610, Lj0g3v0284569, Lj0g3v0186939, Lj6g3v0108690, Lj3g3v1631790, Lj5g3v2302880, Lj6g3v2105740, Lj0g3v0337689, Lj5g3v0473580, Lj6g3v1538070, Lj2g3v1203510, Lj2g3v1728900, Lj1g3v4328790, Lj5g3v1988690, Lj5g3v1793350, Lj0g3v0289579, Lj0g3v0261399, Lj0g3v0283989, Lj5g3v0614410, Lj4g3v0200180, Lj2g3v1391600, Lj1g3v4580630, Lj5g3v2217220, Lj3g3v1662440, Lj3g3v3754400,
Lj5g3v1597280, Lj1g3v0095040, Lj0g3v0325429, Lj2g3v1498200, Lj3g3v2095940, Lj0g3v0078209, Lj1g3v4081910, Lj0g3v0340059, Lj3g3v3188370, Lj5g3v0615020, Lj3g3v0461570, Lj6g3v0412680, Lj5g3v2193910, Lj0g3v0311789, Lj5g3v2027210, Lj0g3v0195909, Lj3g3v2364190, Lj6g3v2132200, Lj2g3v0435510, Lj2g3v1550410, Lj5g3v2302870, Lj1g3v3477210, Lj5g3v0659660, Lj6g3v1690540, Lj3g3v0306860,
Lj1g3v4668130, Lj2g3v1757060, Lj1g3v3023740, Lj3g3v0719960, Lj0g3v0249089, Lj4g3v0683970, Lj6g3v0291970, Lj1g3v2038790, Lj4g3v2172750, Lj1g3v4931780, Lj3g3v0461260, Lj4g3v2575010, Lj6g3v1918190, Lj1g3v0749150, Lj0g3v0248489, Lj2g3v1984990, Lj3g3v0461270, Lj1g3v4694290, Lj5g3v0473570, Lj6g3v1946450, Lj0g3v0296829, Lj0g3v0099329, Lj2g3v1728910, Lj5g3v1813830, Lj4g3v2580390,
Lj0g3v0136549, Lj0g3v0236669, Lj2g3v2002690, Lj3g3v2235770, Lj0g3v0140069, Lj5g3v2238710, Lj3g3v1475790.2, Lj1g3v2280650, Lj3g3v3338330, Lj1g3v0116680, Lj4g3v1893210, Lj6g3v2218370, Lj2g3v0621850, Lj6g3v1559320, Lj3g3v3376160, Lj0g3v0286619, Lj0g3v0086449, Lj0g3v0043809

Targets with a motif in a conserved element (218):
Lj2g3v0632130, Lj1g3v2295160, Lj0g3v0065169, Lj0g3v0267339, Lj6g3v2043200, Lj5g3v1697850, Lj0g3v0338529, Lj0g3v0322559, Lj0g3v0069709, Lj3g3v2062690, Lj0g3v0327199, Lj1g3v2983450, Lj1g3v1816610, Lj5g3v0255760, Lj2g3v1280030, Lj0g3v0362909.5, Lj0g3v0223069, Lj0g3v0307499, Lj5g3v1207950, Lj0g3v0062569, Lj0g3v0300919, Lj0g3v0250889, Lj0g3v0326019, Lj4g3v0211270, Lj5g3v1207960,
Lj4g3v2895420, Lj6g3v1742790, Lj0g3v0356579, Lj3g3v2576630, Lj4g3v0321560, Lj2g3v1550030, Lj1g3v2096200, Lj4g3v2351040, Lj5g3v2013770, Lj0g3v0107179, Lj0g3v0342199, Lj0g3v0292689, Lj2g3v0766400, Lj1g3v4058630, Lj2g3v1980800, Lj0g3v0311029, Lj0g3v0341129, Lj1g3v1486360, Lj4g3v0212080, Lj1g3v2295140, Lj2g3v2412470, Lj2g3v2889680, Lj0g3v0147629, Lj0g3v0327499, Lj3g3v2575810,
Lj3g3v3689940, Lj0g3v0295839, Lj4g3v3014470, Lj3g3v0512930, Lj0g3v0308429, Lj0g3v0236259, Lj0g3v0301719, Lj0g3v0218769, Lj0g3v0299409, Lj5g3v0780800, Lj0g3v0356569, Lj4g3v0148990, Lj0g3v0341499, Lj3g3v2886960, Lj2g3v1326390, Lj0g3v0327519, Lj4g3v0211230, Lj4g3v0211260, Lj0g3v0260179, Lj0g3v0100079, Lj2g3v1022420, Lj0g3v0029959, Lj0g3v0343849, Lj0g3v0332199, Lj0g3v0289009,
Lj0g3v0305479, Lj5g3v0659990, Lj0g3v0031139, Lj1g3v4575260, Lj0g3v0340689, Lj1g3v0786160, Lj0g3v0161459, Lj1g3v1478290, Lj5g3v2029580, Lj4g3v1217130, Lj0g3v0312319, Lj4g3v1151760, Lj5g3v0255750, Lj0g3v0330829, Lj0g3v0111239, Lj0g3v0292069, Lj4g3v0424250, Lj0g3v0362909, Lj4g3v0212090, Lj1g3v1810070, Lj0g3v0028869, Lj3g3v0965780, Lj4g3v0149000, Lj0g3v0354669, Lj4g3v2295770,
Lj4g3v2730310, Lj2g3v2748830, Lj0g3v0029889, Lj0g3v0257179, Lj0g3v0327329, Lj0g3v0360409, Lj0g3v0213419, Lj0g3v0295559, Lj0g3v0347829, Lj3g3v0797450, Lj0g3v0336089, Lj6g3v1126380, Lj0g3v0062639, Lj0g3v0324889, Lj1g3v3458540, Lj2g3v0934030, Lj4g3v1736120, Lj0g3v0351549, Lj5g3v1550020, Lj3g3v2658860, Lj0g3v0031169, Lj0g3v0091839, Lj0g3v0341909, Lj0g3v0295759, Lj4g3v1219390,
Lj0g3v0247169, Lj1g3v4865380, Lj0g3v0223079, Lj2g3v2927430, Lj5g3v0255710, Lj6g3v1513600, Lj5g3v0255770, Lj5g3v1118430, Lj0g3v0306039, Lj0g3v0362529, Lj0g3v0347889, Lj0g3v0304159, Lj0g3v0362909.4, Lj0g3v0166669, Lj0g3v0342969, Lj0g3v0162159, Lj4g3v0211070, Lj0g3v0103399, Lj0g3v0344489, Lj0g3v0060079, Lj4g3v0341170, Lj0g3v0347839, Lj3g3v3500070, Lj0g3v0284239, Lj6g3v1931780,
Lj5g3v0254500, Lj0g3v0049089, Lj0g3v0297399, Lj4g3v1289550, Lj6g3v1786790, Lj4g3v3092820, Lj0g3v0360899, Lj0g3v0301779, Lj5g3v0123230, Lj1g3v4452610, Lj5g3v2029660, Lj4g3v0340950, Lj0g3v0011729, Lj0g3v0166689, Lj0g3v0344769, Lj0g3v0356589, Lj0g3v0060309, Lj3g3v0965770, Lj3g3v0592190, Lj4g3v0211080, Lj0g3v0269329, Lj2g3v2661490, Lj0g3v0355959, Lj0g3v0267349, Lj2g3v2556910,
Lj0g3v0322449, Lj0g3v0354469, Lj0g3v0308299, Lj0g3v0325009, Lj0g3v0029919, Lj2g3v2002610, Lj4g3v2991200, Lj1g3v3330650, Lj2g3v2087840, Lj2g3v1980810, Lj1g3v3478240, Lj0g3v0011709, Lj4g3v0934560, Lj1g3v4551330, Lj3g3v3475740, Lj0g3v0337349, Lj0g3v0351539, Lj4g3v0212360, Lj6g3v1721640, Lj5g3v1511490, Lj0g3v0323069, Lj1g3v1816590, Lj4g3v1736130, Ljchlorog3v0010920, Lj0g3v0036209,
Lj0g3v0343339, Lj1g3v4575250, Lj6g3v1126390, Lj1g3v4129300, Lj4g3v1217120, Lj1g3v4479120, Lj5g3v1003620, Lj0g3v0319819, Lj2g3v2510050, Lj1g3v3330570, Lj0g3v0351199, Lj0g3v0343199, Lj0g3v0347939, Lj0g3v0306799, Lj4g3v0586760, Lj3g3v2658850, Lj0g3v0031149, Lj0g3v0312819
